A KEGG organism pathway
Organism: Acidithiobacillus sulfuriphilus (Prokaryotes > Bacteria > other Pseudomonadota > Acidithiobacillus)
Genes are placed on KEGG's reference pathway by orthology. The organism may not use every step.
Only part of this genome's gene assignments is listed here.

Genes
* ppk1 (EC580_008865): polyphosphate kinase [K00937; EC 2.7.4.1]
* pnp (EC580_009860): polyribonucleotide nucleotidyltransferase [K00962; EC 2.7.7.8]
* eno (EC580_005410): enolase 1/2/3 [K01689; EC 4.2.1.11]
* eno (EC580_006250): enolase 1/2/3 [K01689; EC 4.2.1.11]
* rho (EC580_003940): transcription termination factor Rho [K03628]
* recQ (EC580_003465): ATP-dependent DNA helicase RecQ [K03654; EC 5.6.2.4]
* hfq (EC580_007245): host factor-I protein [K03666]
* dnaK (EC580_010150): molecular chaperone DnaK [K04043]
* groL (EC580_012465): chaperonin GroEL [K04077; EC 5.6.1.7]
* rnr (EC580_007210): ribonuclease R [K12573; EC 3.1.13.1]
* ppk2 (EC580_007160): polyphosphate kinase [K22468; EC 2.7.4.34]

The pathway described above: RNA degradation - Acidithiobacillus sulfuriphilus
KEGG pathway asuu03018
Class: Genetic Information Processing > Folding, sorting and degradation

The correct processing, quality control and turnover of cellular RNA molecules are critical to many aspects in the expression of genetic information. In eukaryotes, two major pathways of mRNA decay exist and both pathways are initiated by poly(A) shortening of the mRNA. In the 5' to 3' pathway, this is followed by decapping which then permits the 5' to 3' exonucleolytic degradation of transcripts. In the 3' to 5' pathway, the exosome, a large multisubunit complex, plays a key role. The exosome exists in archaeal cells, too. In bacteria, endoribonuclease E, a key enzyme involved in RNA decay and processing, organizes a protein complex called degradosome. RNase E or R interacts with the phosphate-dependent exoribonuclease polynucleotide phosphorylase, DEAD-box helicases, and additional factors in the RNA-degrading complex.
